Organism: Oryza glaberrima
Source: PlantRegMap (part 1 of 2)

Genes with the motif in their promoter (2590):
ORGLA09G0009700 ORGLA07G0163400 ORGLA04G0015500 ORGLA08G0069400 ORGLA05G0039700 EPlOGLG00000004116 ORGLA04G0248500 EPlOGLG00000040601 ORGLA02G0062600 ORGLA04G0029100 EPlOGLG00000028087 ORGLA08G0015900 EPlOGLG00000028650 ORGLA11G0161700 ORGLA11G0165400 ORGLA11G0198800 EPlOGLG00000032418 EPlOGLG00000009070 ORGLA06G0105900 ORGLA01G0324900 ORGLA01G0304900 ORGLA03G0170400 EPlOGLG00000025058 ORGLA05G0204200 EPlOGLG00000033541
ORGLA01G0304100 ORGLA01G0099600 EPlOGLG00000039541 ORGLA01G0227100 EPlOGLG00000034051 ORGLA12G0148800 EPlOGLG00000032421 ORGLA03G0340900 ORGLA01G0210500 ORGLA09G0006100 ORGLA10G0149100 ORGLA04G0009900 ORGLA07G0066200 ORGLA06G0297000 ORGLA05G0063700 ORGLA08G0038700 ORGLA11G0209900 ORGLA03G0053900 EPlOGLG00000011398 ORGLA01G0406600 EPlOGLG00000041133 ORGLA10G0123400 ORGLA09G0066600 ORGLA09G0162800 ORGLA04G0100100
EPlOGLG00000003479 EPlOGLG00000033924 ORGLA06G0024600 EPlOGLG00000022194 ORGLA03G0063300 ORGLA05G0099900 ORGLA05G0000200 ORGLA06G0165700 EPlOGLG00000022198 ORGLA02G0273400 ORGLA04G0095900 EPlOGLG00000022172 ORGLA03G0022900 ORGLA12G0051600 ORGLA04G0082400 ORGLA03G0010000 ORGLA03G0221800 EPlOGLG00000017728 ORGLA09G0006000 ORGLA12G0012600 ORGLA07G0130800 ORGLA07G0228200 EPlOGLG00000018835 ORGLA12G0133000 ORGLA01G0081200
ORGLA01G0262400 ORGLA01G0408300 ORGLA07G0029700 ORGLA01G0144200 ORGLA03G0359500 ORGLA06G0085900 EPlOGLG00000032578 ORGLA11G0213200 EPlOGLG00000030136 ORGLA01G0088600 ORGLA09G0008300 ORGLA10G0118900 ORGLA03G0169400 ORGLA02G0340700 EPlOGLG00000010111 ORGLA08G0192900 EPlOGLG00000039948 EPlOGLG00000019959 EPlOGLG00000026739 ORGLA09G0099300 EPlOGLG00000030223 EPlOGLG00000034156 ORGLA11G0157300 ORGLA07G0139700 ORGLA06G0245900
ORGLA11G0208400 ORGLA11G0022800 ORGLA07G0031700 EPlOGLG00000004094 ORGLA01G0334000 EPlOGLG00000002119 EPlOGLG00000035181 ORGLA05G0124800 ORGLA06G0221500 EPlOGLG00000037103 ORGLA04G0202400 ORGLA04G0008000 ORGLA06G0220800 EPlOGLG00000020539 EPlOGLG00000024309 ORGLA09G0077900 ORGLA08G0215300 ORGLA09G0180300 ORGLA11G0095400 ORGLA03G0153700 EPlOGLG00000021494 ORGLA02G0045600 ORGLA02G0100300 EPlOGLG00000033945 ORGLA05G0120700
EPlOGLG00000031405 EPlOGLG00000013741 EPlOGLG00000007478 EPlOGLG00000019235 EPlOGLG00000040469 EPlOGLG00000021714 ORGLA05G0176400 EPlOGLG00000022196 ORGLA02G0036900 EPlOGLG00000031799 ORGLA05G0129800 EPlOGLG00000019651 ORGLA02G0180600 ORGLA03G0358700 ORGLA01G0003600 ORGLA06G0165400 ORGLA03G0328400 EPlOGLG00000024654 ORGLA04G0133300 ORGLA08G0196100 EPlOGLG00000024503 ORGLA05G0179300 EPlOGLG00000037966 ORGLA05G0157700 EPlOGLG00000014950
ORGLA01G0104600 ORGLA01G0057300 ORGLA03G0327400 EPlOGLG00000027186 EPlOGLG00000002806 ORGLA11G0188500 ORGLA01G0216800 EPlOGLG00000022177 ORGLA07G0252900 ORGLA12G0183100 ORGLA12G0022500 ORGLA01G0126400 ORGLA09G0067400 ORGLA02G0324200 ORGLA03G0212300 EPlOGLG00000004225 ORGLA06G0207700 ORGLA05G0046700 ORGLA09G0089900 ORGLA09G0004700 ORGLA01G0160700 ORGLA06G0030700 EPlOGLG00000033479 EPlOGLG00000016580 ORGLA02G0047100
ORGLA01G0247700 EPlOGLG00000016157 EPlOGLG00000035434 EPlOGLG00000001568 EPlOGLG00000012201 ORGLA08G0093500 ORGLA01G0112500 ORGLA04G0099300 ORGLA02G0287400 EPlOGLG00000033932 ORGLA08G0184900 EPlOGLG00000008480 ORGLA08G0021500 ORGLA11G0006000 ORGLA04G0212000 EPlOGLG00000009962 EPlOGLG00000021784 EPlOGLG00000019457 ORGLA12G0092600 ORGLA03G0048400 ORGLA08G0155900 EPlOGLG00000018448 ORGLA05G0121700 EPlOGLG00000017962 ORGLA07G0230500
EPlOGLG00000019973 EPlOGLG00000002500 EPlOGLG00000038921 ORGLA09G0158600 ORGLA07G0037000 ORGLA01G0193300 ORGLA04G0239100 EPlOGLG00000040879 EPlOGLG00000036422 ORGLA02G0172500 ORGLA06G0108600 ORGLA03G0000500 ORGLA04G0130100 ORGLA05G0077500 ORGLA04G0277900 ORGLA11G0070500 EPlOGLG00000041007 EPlOGLG00000027065 ORGLA08G0037700 ORGLA05G0247300 ORGLA06G0193000 EPlOGLG00000029796 EPlOGLG00000019684 ORGLA03G0260800 ORGLA03G0298300
ORGLA03G0191500 EPlOGLG00000020278 ORGLA02G0155100 ORGLA07G0139600 EPlOGLG00000005458 ORGLA03G0219000 ORGLA06G0187000 ORGLA01G0053100 ORGLA02G0218300 ORGLA06G0048400 ORGLA05G0221400 ORGLA04G0262800 ORGLA11G0002200 EPlOGLG00000038503 ORGLA12G0010600 ORGLA02G0197700 ORGLA12G0091000 EPlOGLG00000040332 ORGLA07G0072000 ORGLA03G0281800 ORGLA08G0162100 EPlOGLG00000001886 ORGLA05G0064900 ORGLA04G0035000 ORGLA01G0044600
EPlOGLG00000008116 ORGLA01G0401300 ORGLA02G0007300 ORGLA07G0120800 ORGLA02G0076300 EPlOGLG00000020273 ORGLA01G0054100 EPlOGLG00000037086 ORGLA09G0045100 ORGLA07G0028300 ORGLA09G0041800 ORGLA05G0008000 EPlOGLG00000035506 EPlOGLG00000016151 ORGLA01G0189900 EPlOGLG00000022175 ORGLA06G0290500 ORGLA01G0354400 EPlOGLG00000022207 ORGLA11G0153800 ORGLA03G0138300 ORGLA12G0034300 ORGLA10G0076700 ORGLA06G0134900 EPlOGLG00000018737
ORGLA06G0171000 ORGLA06G0071000 EPlOGLG00000003865 EPlOGLG00000029763 ORGLA02G0131200 ORGLA04G0043700 ORGLA11G0144600 EPlOGLG00000007694 ORGLA06G0228800 EPlOGLG00000038935 ORGLA10G0162500 EPlOGLG00000013352 EPlOGLG00000015205 EPlOGLG00000005153 ORGLA05G0117000 ORGLA12G0005600 EPlOGLG00000030524 EPlOGLG00000026211 ORGLA05G0045700 ORGLA09G0036300 ORGLA07G0220500 EPlOGLG00000034401 ORGLA07G0222800 ORGLA04G0029000 ORGLA09G0005500
ORGLA02G0082500 EPlOGLG00000022208 ORGLA02G0199000 ORGLA05G0230300 ORGLA12G0186800 ORGLA06G0166500 ORGLA07G0031600 ORGLA02G0308500 EPlOGLG00000000969 EPlOGLG00000029981 EPlOGLG00000023952 EPlOGLG00000020544 ORGLA03G0362900 EPlOGLG00000038193 ORGLA05G0213100 EPlOGLG00000032449 ORGLA03G0391900 ORGLA11G0129700 EPlOGLG00000006324 ORGLA01G0025100 ORGLA10G0001500 ORGLA05G0204000 ORGLA01G0313100 ORGLA01G0222900 EPlOGLG00000031483
ORGLA03G0186100 ORGLA05G0084000 ORGLA05G0147200 ORGLA12G0133100 ORGLA05G0169400 ORGLA01G0128200 ORGLA09G0120800 ORGLA12G0076500 ORGLA02G0056500 EPlOGLG00000002373 ORGLA01G0170300 ORGLA01G0129200 ORGLA07G0080700 ORGLA03G0070900 ORGLA03G0027500 ORGLA06G0051500 ORGLA06G0202200 ORGLA10G0124600 EPlOGLG00000035596 EPlOGLG00000028729 ORGLA05G0217300 ORGLA06G0179000 ORGLA06G0057900 ORGLA04G0097400 ORGLA04G0248700
ORGLA07G0188000 ORGLA05G0165800 ORGLA08G0004400 ORGLA08G0064900 ORGLA02G0089500 ORGLA03G0170900 EPlOGLG00000023161 ORGLA06G0209100 EPlOGLG00000034457 ORGLA03G0310500 EPlOGLG00000034083 ORGLA06G0177700 ORGLA02G0155000 ORGLA10G0070900 ORGLA12G0044500 ORGLA02G0017900 ORGLA02G0154900 ORGLA04G0221600 ORGLA12G0066600 ORGLA12G0047400 ORGLA12G0049800 ORGLA08G0178300 ORGLA12G0055600 ORGLA03G0288400 EPlOGLG00000034428
ORGLA06G0001100 ORGLA01G0047100 ORGLA09G0100000 ORGLA11G0170800 EPlOGLG00000020233 EPlOGLG00000022245 EPlOGLG00000031495 ORGLA03G0033600 ORGLA04G0246800 ORGLA03G0310600 ORGLA02G0223000 ORGLA04G0254600 ORGLA01G0028900 ORGLA09G0084000 EPlOGLG00000021864 ORGLA02G0005600 ORGLA03G0249700 ORGLA01G0339800 EPlOGLG00000033715 EPlOGLG00000009942 EPlOGLG00000007962 EPlOGLG00000015320 ORGLA01G0253300 ORGLA03G0061700 EPlOGLG00000033707
ORGLA05G0192600 ORGLA02G0297000 EPlOGLG00000032683 ORGLA09G0151000 ORGLA03G0037800 ORGLA09G0078300 ORGLA05G0016400 EPlOGLG00000037929 ORGLA02G0225600 ORGLA02G0353700 ORGLA09G0071800 ORGLA06G0001200 EPlOGLG00000031605 EPlOGLG00000001931 EPlOGLG00000029875 ORGLA03G0212600 ORGLA03G0353900 ORGLA08G0160600 ORGLA03G0194900 EPlOGLG00000033033 ORGLA06G0031600 ORGLA02G0177800 EPlOGLG00000022178 ORGLA08G0177500 ORGLA01G0083000
ORGLA04G0042600 EPlOGLG00000033869 EPlOGLG00000025513 ORGLA08G0034100 EPlOGLG00000031844 ORGLA06G0273500 ORGLA02G0023400 ORGLA01G0182500 EPlOGLG00000032261 ORGLA09G0150900 ORGLA05G0188700 EPlOGLG00000033566 EPlOGLG00000023338 EPlOGLG00000032526 ORGLA06G0229700 ORGLA07G0123000 ORGLA06G0004900 ORGLA04G0099100 EPlOGLG00000001993 EPlOGLG00000012026 ORGLA10G0080600 ORGLA01G0122300 EPlOGLG00000032675 ORGLA01G0379600 ORGLA09G0038200
ORGLA06G0048200 EPlOGLG00000031454 ORGLA04G0074600 EPlOGLG00000021787 ORGLA10G0057600 EPlOGLG00000027384 EPlOGLG00000015091 ORGLA01G0397400 ORGLA10G0004500 ORGLA02G0308300 ORGLA01G0352700 EPlOGLG00000034294 EPlOGLG00000038894 EPlOGLG00000009693 ORGLA07G0075300 EPlOGLG00000031705 ORGLA03G0145300 ORGLA06G0175200 EPlOGLG00000008282 ORGLA02G0011600 EPlOGLG00000039887 EPlOGLG00000002190 ORGLA03G0302200 ORGLA06G0046400 ORGLA05G0129000
ORGLA07G0175400 EPlOGLG00000036130 ORGLA03G0245700 EPlOGLG00000026122 ORGLA03G0004100 ORGLA02G0088000 ORGLA04G0045200 EPlOGLG00000012622 ORGLA12G0131100 ORGLA05G0112400 ORGLA12G0144800 EPlOGLG00000028442 ORGLA05G0108100 EPlOGLG00000012568 ORGLA01G0206300 ORGLA03G0207300 EPlOGLG00000021308 ORGLA08G0218300 ORGLA09G0134100 EPlOGLG00000025778 EPlOGLG00000036898 EPlOGLG00000022193 ORGLA05G0221200 ORGLA01G0013800 EPlOGLG00000008860
EPlOGLG00000020287 EPlOGLG00000003795 ORGLA09G0097100 ORGLA09G0060700 ORGLA08G0164400 ORGLA05G0052600 EPlOGLG00000031381 ORGLA10G0082500 EPlOGLG00000025648 EPlOGLG00000019218 ORGLA02G0117400 ORGLA03G0407700 ORGLA02G0292900 EPlOGLG00000012260 EPlOGLG00000011283 ORGLA11G0045700 ORGLA06G0297600 EPlOGLG00000002067 EPlOGLG00000024324 ORGLA02G0277000 EPlOGLG00000020289 ORGLA06G0265600 EPlOGLG00000024705 EPlOGLG00000021594 ORGLA02G0052000
ORGLA11G0055400 EPlOGLG00000003082 ORGLA12G0065600 ORGLA04G0037200 EPlOGLG00000041045 ORGLA02G0033100 ORGLA06G0198800 EPlOGLG00000026668 EPlOGLG00000036471 ORGLA05G0126300 ORGLA04G0151200 ORGLA08G0011400 ORGLA01G0318800 EPlOGLG00000023282 ORGLA02G0205200 EPlOGLG00000025900 ORGLA07G0001600 ORGLA05G0164500 ORGLA03G0087000 ORGLA10G0024500 ORGLA03G0150300 ORGLA01G0100800 ORGLA04G0221800 EPlOGLG00000027548 ORGLA01G0226300
ORGLA07G0000300 ORGLA09G0085400 ORGLA09G0136100 ORGLA03G0306000 ORGLA01G0396400 EPlOGLG00000015905 ORGLA01G0281000 ORGLA01G0130000 ORGLA04G0108800 EPlOGLG00000036151 EPlOGLG00000040691 ORGLA12G0055500 ORGLA11G0213900 ORGLA07G0007700 ORGLA10G0019400 EPlOGLG00000039826 EPlOGLG00000039032 ORGLA02G0006900 ORGLA11G0221400 EPlOGLG00000029762 ORGLA03G0299300 EPlOGLG00000032357 ORGLA06G0003300 ORGLA02G0070500 ORGLA01G0086300
EPlOGLG00000030912 EPlOGLG00000027353 ORGLA03G0071000 ORGLA10G0048900 ORGLA12G0013700 ORGLA10G0015200 EPlOGLG00000032453 ORGLA11G0009300 EPlOGLG00000022179 ORGLA05G0172900 ORGLA12G0020300 ORGLA01G0408400 ORGLA05G0041500 ORGLA11G0210800 ORGLA03G0004900 EPlOGLG00000028651 ORGLA03G0361200 ORGLA02G0201400 ORGLA03G0112500 ORGLA06G0026900 ORGLA01G0391400 ORGLA01G0168300 ORGLA01G0049300 ORGLA12G0011000 EPlOGLG00000032706
ORGLA04G0204300 EPlOGLG00000008608 EPlOGLG00000026111 ORGLA03G0409300 EPlOGLG00000028953 ORGLA01G0129000 ORGLA11G0064300 EPlOGLG00000014876 ORGLA01G0208300 ORGLA05G0234100 ORGLA01G0042000 ORGLA03G0217600 EPlOGLG00000035830 EPlOGLG00000004050 ORGLA06G0082900 ORGLA11G0029600 ORGLA04G0131000 ORGLA02G0348500 EPlOGLG00000018640 ORGLA01G0009900 ORGLA06G0286300 EPlOGLG00000037656 ORGLA10G0058900 ORGLA06G0254000 ORGLA02G0248700
ORGLA04G0179600 ORGLA08G0002200 ORGLA12G0065000 ORGLA01G0256300 EPlOGLG00000020229 EPlOGLG00000007284 ORGLA08G0026400 EPlOGLG00000031472 ORGLA07G0196700 ORGLA01G0246400 ORGLA01G0317400 ORGLA01G0370800 EPlOGLG00000020383 ORGLA03G0355500 ORGLA10G0128100 EPlOGLG00000020595 ORGLA05G0246800 EPlOGLG00000018815 EPlOGLG00000004491 ORGLA05G0124500 ORGLA05G0083700 ORGLA03G0314800 ORGLA12G0059500 ORGLA07G0082700 ORGLA04G0118600
ORGLA04G0139000 EPlOGLG00000019501 ORGLA02G0088800 ORGLA03G0331700 ORGLA03G0188700 ORGLA11G0080000 EPlOGLG00000014903 ORGLA12G0144700 ORGLA04G0049200 ORGLA04G0120800 EPlOGLG00000020665 ORGLA02G0323800 ORGLA12G0175200 ORGLA08G0181400 ORGLA03G0164200 ORGLA06G0167400 EPlOGLG00000024232 ORGLA09G0003200 ORGLA04G0172800 EPlOGLG00000006215 ORGLA02G0150800 EPlOGLG00000033996 ORGLA05G0206300 ORGLA02G0287300 ORGLA06G0153600
ORGLA05G0140300 ORGLA02G0161400 ORGLA02G0057900 EPlOGLG00000036415 ORGLA12G0145200 ORGLA01G0013200 ORGLA03G0090600 ORGLA09G0105900 ORGLA08G0073900 ORGLA05G0045600 EPlOGLG00000002019 ORGLA02G0000800 ORGLA04G0271000 EPlOGLG00000004703 ORGLA07G0051400 ORGLA04G0017200 ORGLA04G0121200 EPlOGLG00000014703 ORGLA11G0068900 ORGLA07G0103200 EPlOGLG00000007513 EPlOGLG00000031409 EPlOGLG00000001851 ORGLA08G0191400 ORGLA08G0125400
ORGLA10G0132300 ORGLA10G0068700 EPlOGLG00000029221 EPlOGLG00000032430 EPlOGLG00000032167 EPlOGLG00000039665 EPlOGLG00000003095 ORGLA07G0120000 ORGLA05G0037700 ORGLA02G0059200 ORGLA06G0236900 ORGLA07G0190800 ORGLA07G0194400 ORGLA06G0108000 ORGLA03G0015000 ORGLA03G0220700 ORGLA08G0177100 ORGLA03G0180000 ORGLA02G0249300 ORGLA03G0296000 ORGLA02G0252500 ORGLA09G0165200 ORGLA10G0092700 EPlOGLG00000024445 ORGLA11G0201700
ORGLA06G0099800 ORGLA10G0041700 EPlOGLG00000020392 ORGLA04G0129900 ORGLA02G0115800 ORGLA03G0068700 ORGLA09G0061400 ORGLA05G0025100 ORGLA03G0166500 EPlOGLG00000029932 EPlOGLG00000009392 ORGLA02G0306800 ORGLA09G0116000 EPlOGLG00000003704 ORGLA05G0036800 EPlOGLG00000018477 ORGLA02G0048400 EPlOGLG00000021206 ORGLA06G0273100 ORGLA06G0044000 ORGLA01G0182300 EPlOGLG00000024487 EPlOGLG00000038888 ORGLA02G0186100 EPlOGLG00000029447
ORGLA02G0236700 ORGLA12G0167900 EPlOGLG00000008452 EPlOGLG00000001145 ORGLA04G0012900 ORGLA04G0253000 EPlOGLG00000008977 EPlOGLG00000015258 ORGLA03G0275600 EPlOGLG00000012381 ORGLA04G0044500 ORGLA09G0165800 EPlOGLG00000019157 ORGLA08G0084700 ORGLA06G0180300 ORGLA03G0370400 EPlOGLG00000032931 EPlOGLG00000033710 ORGLA03G0152600 EPlOGLG00000034238 EPlOGLG00000001250 EPlOGLG00000022993 ORGLA01G0320500 EPlOGLG00000018494 ORGLA07G0021000
EPlOGLG00000025159 ORGLA12G0090000 ORGLA10G0135500 ORGLA11G0090900 EPlOGLG00000033930 EPlOGLG00000022199 EPlOGLG00000021059 ORGLA05G0199700 EPlOGLG00000034670 ORGLA01G0406900 ORGLA01G0383700 ORGLA01G0148600 EPlOGLG00000036560 ORGLA10G0010900 ORGLA03G0105100 EPlOGLG00000034234 ORGLA03G0244300 ORGLA06G0006400 ORGLA03G0313100 ORGLA02G0021400 ORGLA09G0026800 EPlOGLG00000022248 EPlOGLG00000001945 ORGLA07G0207400 EPlOGLG00000038206
ORGLA04G0062800 ORGLA09G0144100 ORGLA06G0036700 ORGLA02G0081900 ORGLA03G0199900 ORGLA05G0140200 ORGLA08G0107900 ORGLA07G0194900 EPlOGLG00000008464 EPlOGLG00000035908 ORGLA08G0174900 ORGLA03G0297700 EPlOGLG00000039624 ORGLA08G0001500 ORGLA08G0200200 ORGLA03G0153100 ORGLA08G0087500 ORGLA05G0151400 ORGLA03G0151100 ORGLA02G0145600 ORGLA03G0384100 EPlOGLG00000002082 ORGLA06G0131500 ORGLA05G0107000 ORGLA05G0173800
EPlOGLG00000011279 ORGLA05G0132400 ORGLA01G0261200 ORGLA08G0200600 EPlOGLG00000003115 ORGLA02G0348600 ORGLA03G0199700 ORGLA09G0158700 EPlOGLG00000032609 ORGLA05G0142400 ORGLA03G0068900 ORGLA07G0247700 EPlOGLG00000020197 ORGLA09G0181000 ORGLA02G0013800 ORGLA01G0134000 ORGLA03G0072700 EPlOGLG00000008909 ORGLA01G0005900 EPlOGLG00000016078 ORGLA06G0123100 ORGLA08G0091400 ORGLA05G0146600 EPlOGLG00000022224 EPlOGLG00000021113
EPlOGLG00000030743 ORGLA06G0104300 ORGLA01G0325400 EPlOGLG00000002722 EPlOGLG00000031310 ORGLA02G0274300 ORGLA09G0174900 EPlOGLG00000037472 EPlOGLG00000007550 ORGLA09G0157600 ORGLA06G0091400 ORGLA03G0327900 ORGLA09G0029300 ORGLA05G0167300 ORGLA06G0298100 EPlOGLG00000019069 ORGLA01G0153000 EPlOGLG00000006071 EPlOGLG00000025411 ORGLA04G0160800 ORGLA03G0378500 ORGLA01G0316600 EPlOGLG00000020988 ORGLA08G0039800 ORGLA08G0070500
ORGLA03G0168100 ORGLA02G0133300 ORGLA06G0085700 ORGLA01G0143900 EPlOGLG00000004690 EPlOGLG00000003767 ORGLA02G0049600 ORGLA07G0174600 EPlOGLG00000007126 ORGLA03G0287400 ORGLA07G0047600 ORGLA12G0004800 ORGLA03G0348400 ORGLA07G0155000 EPlOGLG00000021154 ORGLA10G0041100 ORGLA10G0062800 ORGLA01G0403800 ORGLA03G0376000 ORGLA10G0014600 ORGLA05G0163600 ORGLA04G0184600 ORGLA08G0023800 ORGLA02G0282900 ORGLA03G0197200
ORGLA09G0139600 EPlOGLG00000034550 ORGLA03G0181100 ORGLA06G0231400 ORGLA11G0055800 EPlOGLG00000022618 EPlOGLG00000037735 ORGLA02G0036500 ORGLA05G0141800 ORGLA09G0133100 EPlOGLG00000033537 EPlOGLG00000038970 EPlOGLG00000022244 ORGLA03G0071400 ORGLA02G0023300 ORGLA02G0220000 ORGLA09G0043500 ORGLA10G0092000 ORGLA07G0087400 ORGLA06G0059300 ORGLA01G0126100 ORGLA09G0161500 ORGLA02G0211100 ORGLA02G0236300 ORGLA03G0035800
EPlOGLG00000010499 ORGLA05G0007400 EPlOGLG00000034589 ORGLA01G0211300 EPlOGLG00000037399 ORGLA03G0088500 EPlOGLG00000001796 ORGLA01G0313800 ORGLA03G0014100 ORGLA01G0390900 ORGLA01G0081100 ORGLA08G0078300 ORGLA11G0121600 ORGLA08G0217500 EPlOGLG00000031841 EPlOGLG00000030644 EPlOGLG00000020173 ORGLA05G0091700 ORGLA01G0376400 ORGLA01G0144800 ORGLA12G0167700 ORGLA01G0198300 EPlOGLG00000015527 EPlOGLG00000035137 ORGLA04G0109600
EPlOGLG00000020210 ORGLA07G0166400 EPlOGLG00000017984 ORGLA05G0028700 EPlOGLG00000013402 EPlOGLG00000003103 ORGLA06G0170100 ORGLA12G0169800 ORGLA09G0096400 EPlOGLG00000036793 ORGLA01G0102000 EPlOGLG00000020053 EPlOGLG00000022898 ORGLA03G0108900 ORGLA02G0036300 ORGLA01G0310100 ORGLA02G0011500 ORGLA02G0165000 EPlOGLG00000034838 ORGLA07G0125600 EPlOGLG00000035094 ORGLA05G0225700 ORGLA05G0193800 ORGLA04G0241200 EPlOGLG00000020847
EPlOGLG00000020531 ORGLA03G0272000 ORGLA01G0349000 EPlOGLG00000034093 ORGLA03G0178800 ORGLA08G0028200 ORGLA06G0034200 EPlOGLG00000011689 ORGLA02G0118300 ORGLA11G0024700 EPlOGLG00000036328 ORGLA05G0101200 ORGLA11G0223400 EPlOGLG00000010037 ORGLA04G0079000 ORGLA01G0150900 EPlOGLG00000002275 ORGLA06G0229500 EPlOGLG00000024122 ORGLA06G0032500 EPlOGLG00000022176 ORGLA05G0152700 EPlOGLG00000013450 ORGLA08G0194600 EPlOGLG00000002491
ORGLA11G0113500 ORGLA11G0093400 EPlOGLG00000021315 ORGLA01G0201900 EPlOGLG00000013733 ORGLA01G0352900 EPlOGLG00000022168 EPlOGLG00000016242 EPlOGLG00000032457 EPlOGLG00000027538 EPlOGLG00000041004 ORGLA02G0312500 EPlOGLG00000010545 ORGLA09G0033100 ORGLA05G0225400 ORGLA03G0211800 EPlOGLG00000027075 EPlOGLG00000033931 ORGLA07G0007800 ORGLA02G0136700 ORGLA12G0048500 ORGLA01G0075500 ORGLA08G0152500 ORGLA09G0060200 ORGLA04G0054800
ORGLA06G0001000 ORGLA07G0053700 ORGLA04G0262200 ORGLA03G0079000 ORGLA09G0010600 EPlOGLG00000025819 ORGLA10G0072700 ORGLA03G0332000 ORGLA04G0277200 ORGLA09G0153400 ORGLA05G0012700 EPlOGLG00000032438 ORGLA07G0207200 ORGLA10G0022300 ORGLA06G0236000 EPlOGLG00000020576 ORGLA02G0003200 ORGLA01G0266500 ORGLA06G0228900 ORGLA10G0057000 ORGLA02G0337600 EPlOGLG00000020156 ORGLA01G0208900 ORGLA03G0240000 EPlOGLG00000009007
ORGLA06G0176400 ORGLA01G0408000 EPlOGLG00000025598 ORGLA02G0115400 EPlOGLG00000016567 EPlOGLG00000033877 EPlOGLG00000008325 ORGLA03G0413300 EPlOGLG00000007244 ORGLA05G0151000 ORGLA12G0090400 ORGLA01G0062400 ORGLA08G0063100 ORGLA04G0080400 EPlOGLG00000034079 ORGLA03G0197100 EPlOGLG00000035916 ORGLA01G0353400 EPlOGLG00000027959 ORGLA03G0351200 ORGLA06G0006100 ORGLA08G0146800 ORGLA01G0245600 ORGLA12G0101600 EPlOGLG00000033951
EPlOGLG00000030380 ORGLA04G0219800 ORGLA01G0406300 ORGLA02G0090000 ORGLA10G0045400 ORGLA11G0197300 EPlOGLG00000023648 ORGLA08G0080500 ORGLA02G0266500 ORGLA03G0079700 EPlOGLG00000024261 ORGLA06G0180000 EPlOGLG00000034446 ORGLA09G0058800 EPlOGLG00000023113 EPlOGLG00000001742 ORGLA03G0348300 ORGLA02G0239300 ORGLA07G0150100 EPlOGLG00000022167 ORGLA04G0010500 ORGLA01G0236900 ORGLA03G0153600 ORGLA03G0157100 ORGLA12G0132900
EPlOGLG00000019720 EPlOGLG00000034445 ORGLA01G0213600 ORGLA06G0278200 ORGLA10G0051600 ORGLA06G0134200 ORGLA02G0360900 ORGLA09G0148400 EPlOGLG00000005819 ORGLA04G0118800 EPlOGLG00000013985 EPlOGLG00000001491 EPlOGLG00000022512 ORGLA12G0205900 ORGLA02G0137200 ORGLA08G0150600 ORGLA07G0218400 ORGLA10G0118400 ORGLA01G0129300 ORGLA05G0210900 ORGLA01G0203100 ORGLA06G0123300 ORGLA06G0172200 ORGLA07G0098400 ORGLA07G0252200
ORGLA02G0279800 EPlOGLG00000020640 ORGLA12G0045500 ORGLA02G0110800 EPlOGLG00000002246 ORGLA01G0100500 ORGLA02G0104500 ORGLA07G0107900 ORGLA03G0004800 ORGLA09G0158400 ORGLA07G0027900 ORGLA01G0263000 EPlOGLG00000032414 ORGLA06G0120300 EPlOGLG00000019115 ORGLA06G0091500 ORGLA02G0208600 ORGLA04G0135200 ORGLA07G0058100 ORGLA11G0220000 ORGLA03G0174900 EPlOGLG00000021428 ORGLA02G0235300 ORGLA05G0219300 ORGLA06G0224400
ORGLA09G0024800 ORGLA08G0056700 EPlOGLG00000003782 ORGLA07G0254900 ORGLA06G0125700 EPlOGLG00000015248 EPlOGLG00000011375 EPlOGLG00000020061 ORGLA06G0164600 ORGLA12G0172300 EPlOGLG00000002526 ORGLA06G0035100 ORGLA02G0161500 ORGLA02G0330400 ORGLA10G0136400 ORGLA03G0313000 EPlOGLG00000001846 EPlOGLG00000034199 ORGLA05G0142700 ORGLA03G0165900 EPlOGLG00000031476 EPlOGLG00000026971 ORGLA07G0187400 ORGLA06G0199200 ORGLA08G0094600
EPlOGLG00000005942 ORGLA11G0140100 EPlOGLG00000008551 ORGLA11G0146600 EPlOGLG00000006379 ORGLA05G0050100 ORGLA01G0409500 ORGLA01G0080900 ORGLA01G0226100 EPlOGLG00000041104 EPlOGLG00000022712 EPlOGLG00000018663 EPlOGLG00000027043 ORGLA10G0067600 ORGLA06G0020800 ORGLA03G0008900 ORGLA06G0011100 ORGLA06G0148900 EPlOGLG00000014668 ORGLA11G0023200 EPlOGLG00000025523 EPlOGLG00000016991 ORGLA12G0063300 ORGLA11G0117500 ORGLA03G0155600
ORGLA09G0137700 ORGLA10G0008200 ORGLA09G0026700 ORGLA08G0039000 ORGLA02G0163300 ORGLA12G0022900 ORGLA05G0229000 ORGLA05G0099100 ORGLA01G0190600 EPlOGLG00000024428 ORGLA02G0113500 ORGLA07G0098200 ORGLA06G0009700 ORGLA01G0232600 ORGLA02G0231000 EPlOGLG00000032092 ORGLA09G0069200 ORGLA02G0104200 ORGLA03G0041200 ORGLA04G0157300 ORGLA12G0100500 ORGLA03G0336400 ORGLA06G0199700 EPlOGLG00000024957 EPlOGLG00000025368
EPlOGLG00000032289 ORGLA07G0007500 ORGLA10G0002400 EPlOGLG00000020131 EPlOGLG00000031641 ORGLA08G0096100 EPlOGLG00000019377 EPlOGLG00000006727 ORGLA12G0127600 ORGLA06G0037600 EPlOGLG00000015449 ORGLA02G0044100 ORGLA09G0011300 ORGLA10G0003500 EPlOGLG00000017866 ORGLA02G0032300 ORGLA01G0407400 EPlOGLG00000032644 ORGLA07G0084600 EPlOGLG00000008629 EPlOGLG00000034498 EPlOGLG00000022306 ORGLA09G0016900 ORGLA03G0212500 ORGLA04G0219700
EPlOGLG00000032428 EPlOGLG00000015302 ORGLA12G0007000 ORGLA11G0087600 ORGLA04G0114200 EPlOGLG00000004463 EPlOGLG00000002511 ORGLA02G0330900 ORGLA09G0142800 EPlOGLG00000022881 EPlOGLG00000004442 EPlOGLG00000031233 EPlOGLG00000015801 ORGLA07G0000700 ORGLA08G0181900 ORGLA09G0074600 EPlOGLG00000033624 EPlOGLG00000027966 ORGLA12G0175000 ORGLA07G0137100 EPlOGLG00000006830 ORGLA10G0138700 ORGLA02G0205000 EPlOGLG00000040973 EPlOGLG00000019480
ORGLA02G0265900 EPlOGLG00000022253 ORGLA05G0168100 ORGLA03G0162700 EPlOGLG00000003282 ORGLA04G0083400 EPlOGLG00000003561 EPlOGLG00000039575 ORGLA08G0084300 ORGLA09G0101600 ORGLA03G0320100 ORGLA02G0071800 EPlOGLG00000029700 ORGLA12G0134500 ORGLA05G0189600 EPlOGLG00000026672 ORGLA08G0033600 ORGLA02G0218700 ORGLA03G0303500 ORGLA05G0203900 EPlOGLG00000020115 ORGLA06G0049200 EPlOGLG00000025105 EPlOGLG00000037687 ORGLA04G0103300

Regulon: ORGLA02G0283200 targets
